MapMan bin: Cell cycle organisation > DNA replication > elongation > DNA polymerase alpha complex > primase component POLA4
Species: Oropetium thomaeum
Database: MapMan bin assignment (PLAZA 5.0)
Identifier: 13.2.3.1.4
Parent bin: Cell cycle organisation > DNA replication > elongation > DNA polymerase alpha complex

Genes assigned to this bin (2):
- Ot_Chr5_gn35939
- Ot_Chr5_gn35940
